Threonine and Lysine Metabolism in Phaeospirillum molischianum DSM 120
Subsystem of EMBL GEMs Phaeospirillum molischianum DSM 120, a genome-scale metabolic model of Phaeospirillum molischianum DSM 120. It holds 13 reactions and 18 genes.
The model file names no subsystems; reactions are grouped by the subsystem or pathway that their identifiers have in BiGG, VMH, KEGG or MetaCyc, so a group may be only a fragment of its pathway.

- L-Aspartate + ATP <-> 4-Phospho-L-aspartate + ADP in the cytosol. Aspartate kinase (EC 2.7.2.4), encoded by WP_002727407.1.
- L-Aspartate 4-semialdehyde + NADP+ + Phosphate <-> 4-Phospho-L-aspartate + H+ + NADPH in the cytosol. Aspartate-semialdehyde dehydrogenase (EC 1.2.1.11), encoded by WP_002730860.1.
- L-Allo-threonine + NADP+ <-> L-2-Amino-3-oxobutanoate + H+ + NADPH in the cytosol. L-allo-threonine dehydrogenase (EC 1.1.1.381), encoded by WP_002727562.1.
- L-Homoserine + NADP+ <-> L-Aspartate 4-semialdehyde + H+ + NADPH in the cytosol. Homoserine dehydrogenase (NADPH) (EC 1.1.1.3), encoded by WP_002728980.1.
- L-Aspartate 4-semialdehyde + Pyruvate -> 2,3-Dihydrodipicolinate + H+ + 2 H2O in the cytosol. Dihydrodipicolinate synthase, encoded by WP_002726353.1 or WP_002731083.1.
- 2,3-Dihydrodipicolinate + H+ + NADPH -> NADP+ + 2,3,4,5-Tetrahydrodipicolinate in the cytosol. Dihydrodipicolinate reductase (NADPH) (EC 1.3.1.26), encoded by WP_002728943.1.
- H2O + Succinyl-CoA + 2,3,4,5-Tetrahydrodipicolinate -> CoA + N-Succinyl-2-L-amino-6-oxoheptanedioate in the cytosol. Tetrahydrodipicolinate succinylase (EC 2.3.1.117), encoded by WP_002729010.1 or WP_040566977.1.
- 2-Oxoglutarate + N-Succinyl-LL-2,6-diaminoheptanedioate <-> L-Glutamate + N-Succinyl-2-L-amino-6-oxoheptanedioate in the cytosol. Succinyldiaminopimelate transaminase (EC 2.6.1.17), encoded by WP_002726706.1 or WP_002728987.1 or WP_002729855.1 or WP_002730281.1.
- ATP + L-Homoserine -> ADP + H+ + O-Phospho-L-homoserine in the cytosol. Homoserine kinase (EC 2.7.1.39), encoded by WP_002727059.1.
- H2O + O-Phospho-L-homoserine -> Phosphate + L-Threonine in the cytosol. Threonine synthase (EC 4.2.3.1), encoded by WP_002727866.1.
- H2O + N-Succinyl-LL-2,6-diaminoheptanedioate -> LL-2,6-Diaminoheptanedioate + Succinate in the cytosol. Succinyl-diaminopimelate desuccinylase (EC 3.5.1.18), encoded by WP_002729011.1.
- LL-2,6-Diaminoheptanedioate <-> Meso-2,6-Diaminoheptanedioate in the cytosol. Diaminopimelate epimerase (EC 5.1.1.7), encoded by WP_002727694.1.
- Meso-2,6-Diaminoheptanedioate + H+ -> CO2 + L-Lysine in the cytosol. Diaminopimelate decarboxylase (EC 4.1.1.20), encoded by WP_002729091.1.